One subsystem of EMBL GEMs Weissella bombi R 53094, a genome-scale metabolic model of Weissella bombi R 53094: 9 reactions and 7 genes.
The model file names no subsystems; reactions are grouped by the subsystem or pathway that their identifiers have in BiGG, VMH, KEGG or MetaCyc, so a group may be only a fragment of its pathway.

1. 4-aminobutyrate transaminase, EC 2.6.1.19
   4-Aminobutanoate + 2-Oxoglutarate => L-Glutamate + Succinic semialdehyde  (cytosol)
   Genes: WP_092461794.1

2. Glutamate 5-kinase, EC 2.7.2.11
   ATP + L-Glutamate => ADP + L-Glutamate 5-phosphate  (cytosol)
   Genes: WP_092461599.1

3. Glutamate-5-semialdehyde dehydrogenase, EC 1.2.1.41
   L-Glutamate 5-phosphate + H+ + NADPH => L-Glutamate 5-semialdehyde + NADP+ + Phosphate  (cytosol)
   Genes: WP_092461601.1

4. L-glutamate 5-semialdehyde dehydratase (spontaneous)
   L-Glutamate 5-semialdehyde => 1-Pyrroline-5-carboxylate + H+ + H2O  (cytosol)
   Genes: none (spontaneous)

5. Pyrroline-5-carboxylate reductase, EC 1.5.1.2
   1-Pyrroline-5-carboxylate + 2 H+ + NADPH => NADP+ + L-Proline  (cytosol)
   Genes: WP_092463297.1

6. Succinate-semialdehyde dehydrogenase (NAD), EC 1.2.1.24
   H2O + NAD+ + Succinic semialdehyde => 2 H+ + NADH + Succinate  (cytosol)
   Genes: WP_092461670.1

7. Succinate-semialdehyde dehydrogenase (NADP), EC 1.2.1.79
   H2O + NADP+ + Succinic semialdehyde => 2 H+ + NADPH + Succinate  (cytosol)
   Genes: WP_092461670.1

8. Carbamoyl-phosphate synthase (glutamine-hydrolysing), EC 6.3.5.5
   2 ATP + L-Glutamine + H2O + Bicarbonate => 2 ADP + Carbamoyl phosphate + L-Glutamate + 2 H+ + Phosphate  (cytosol)
   Genes: WP_092462219.1 and WP_092462221.1

9. Putrescine Transaminase, EC 2.6.1.82
   2-Oxoglutarate + Putrescine => 4-Aminobutanal + L-Glutamate  (cytosol)

Subsystem: Arginine and proline metabolism